AGORA2 Leclercia adecarboxylata ATCC 23216 NBRC 102595: Cholesterol metabolism
Organism: Leclercia adecarboxylata ATCC 23216 NBRC 102595
4 reactions and 4 genes.
Reactions are grouped by the subsystem they have in other AGORA2 strains.

- Dimethylallyl diphosphate + Isopentenyl diphosphate => Geranyl diphosphate + Diphosphate in the cytoplasm. Dimethylallyltranstransferase (EC 2.5.1.1), encoded by unknown gene and GLAD_RS04340 and GLAD_RS13480 and GLAD_RS06380.
- Geranyl diphosphate + Isopentenyl diphosphate => Farnesyl diphosphate + Diphosphate in the cytoplasm. Geranyltranstransferase (EC 2.5.1.10), encoded by unknown gene and GLAD_RS04340 and GLAD_RS13480 and GLAD_RS06380.
- Farnesyl diphosphate + Isopentenyl diphosphate => 2-trans,6-trans,10-trans-geranylgeranyl diphosphate(3-) + Diphosphate in the cytoplasm. Farnesyltranstransferase (EC 2.5.1.29), encoded by GLAD_RS13480 or GLAD_RS04340.
- Farnesyl diphosphate + Isopentenyl diphosphate => Diphosphate + trans,trans,cis-Geranylgeranyl diphosphate in the cytoplasm. Farnesyltranstransferase (Trans, Trans, Cis-Geranylgeranyl Diphosphate-Generating) (EC 2.5.1.-), encoded by GLAD_RS07175.

Genes: GLAD_RS04340, GLAD_RS13480, GLAD_RS06380, GLAD_RS07175